Organism: Marinilactibacillus 15R, genome GCF_001895285.1 (Bacilli); 9 of 12 orthologous groups of one pathway present.

- MetL1, Aspartate kinase (COG0527; EC 2.7.2.4): BKP56_RS09735 (WP_072694891.1, 400 aa)
  L-aspartate + ATP = 4-phospho-L-aspartate + ADP
- Asd, Aspartate-semialdehyde dehydrogenase (COG0136; EC 1.2.1.11): BKP56_RS09730 (WP_072694890.1, 329 aa)
  L-aspartate 4-semialdehyde + phosphate + NADP(+) = 4-phospho-L-aspartate + NADPH + H(+)
- DapA, 4-hydroxy-tetrahydrodipicolinate synthase (COG0329; EC 4.3.3.7): BKP56_RS09725 (WP_072694889.1, 294 aa), BKP56_RS11455 (WP_072695199.1, 298 aa)
  L-aspartate 4-semialdehyde + pyruvate = (2S,4S)-4-hydroxy-2,3,4,5-tetrahydrodipicolinate + H2O + H(+)
- DapB, 4-hydroxy-tetrahydrodipicolinate reductase (COG0289; EC 1.17.1.8): BKP56_RS09720 (WP_072694888.1, 244 aa)
  (1) (S)-2,3,4,5-tetrahydrodipicolinate + NAD(+) + H2O = (2S,4S)-4-hydroxy-2,3,4,5-tetrahydrodipicolinate + NADH + H(+). (2) (S)-2,3,4,5-tetrahydrodipicolinate + NADP(+) + H2O = (2S,4S)-4-hydroxy-2,3,4,5-tetrahydrodipicolinate + NADPH + H(+)
- DapD, Tetrahydrodipicolinate N-succinyltransferase (COG2171; EC 2.3.1.117): BKP56_RS09715 (WP_072694887.1, 237 aa)
  (S)-2,3,4,5-tetrahydrodipicolinate + succinyl-CoA + H2O = (S)-2-succinylamino-6-oxoheptanedioate + CoA
- AbgB, N-acetyldiaminopimelate deacetylase (COG1473; EC 3.5.1.47): BKP56_RS04180 (WP_072695956.1, 391 aa), BKP56_RS05345 (WP_072694140.1, 400 aa), BKP56_RS06535 (WP_072694342.1, 393 aa), BKP56_RS09710 (WP_072694886.1, 382 aa), BKP56_RS13435 (WP_072695821.1, 394 aa), BKP56_RS13440 (WP_072695823.1, 408 aa)
  N-acetyl-(2S,6S)-2,6-diaminopimelate + H2O = (2S,6S)-2,6-diaminopimelate + acetate
- LysA, Diaminopimelate decarboxylase (COG0019; EC 4.1.1.20): BKP56_RS08585 (WP_072694685.1, 446 aa)
  meso-2,6-diaminopimelate + H(+) = L-lysine + CO2
- ARO8, 2-aminoadipate aminotransferase (COG1167; EC 2.6.1.39): BKP56_RS01130 (WP_072693353.1, 467 aa), BKP56_RS10195 (WP_072694978.1, 423 aa)
  L-2-aminoadipate + 2-oxoglutarate = 2-oxoadipate + L-glutamate
- LysX, LysW-2-aminoadipate ligase (COG0189; EC 6.3.2.43): BKP56_RS02300 (WP_072693532.1, 316 aa)
  [amino-group carrier protein]-C-terminal-L-glutamate + L-2-aminoadipate + ATP = [amino-group carrier protein]-C-terminal-N-(1,4-dicarboxybutan-1-yl)-L-glutamine + ADP + phosphate + H(+)
Not found in this genome: DapF (COG0253), Lys2b (COG3320), Saccharopine reductase (COG1748)

Pathway or system: Lysine biosynthesis.
